Pathway: Propanoate metabolism - Calliphora vicina (urban bluebottle blowfly)
KEGG pathway cvj00640
Organism: Calliphora vicina (urban bluebottle blowfly) (Eukaryotes > Animals > Insects > Diptera)
Genes are placed on KEGG's reference pathway by orthology. The organism may not use every step.
Only part of this genome's gene assignments is listed here.
Class: Metabolism > Carbohydrate metabolism

Malonate semialdehyde pathway, propanoyl-CoA => acetyl-CoA (module M00013, complete in this genome):
1) Propanoyl-CoA <=> Propenoyl-CoA. Electron-transferring flavoprotein + Propanoyl-CoA <=> Reduced electron-transferring flavoprotein + Propenoyl-CoA (R04432, EC 1.3.8.1). Catalysed by butyryl-CoA dehydrogenase: Arc42 (135953739). Alternatively: Propanoyl-CoA + Oxygen <=> Propenoyl-CoA + Hydrogen peroxide (R12356, EC 1.3.3.6). Catalysed by acyl-CoA oxidase: 135961888, ACOX1 (135962410).
2) Propenoyl-CoA <=> 3-Hydroxypropionyl-CoA. 3-Hydroxypropionyl-CoA <=> Propenoyl-CoA + H2O (R03045, EC 4.2.1.17). Catalysed by enoyl-CoA hydratase: 135960618, Echs1 (135960755); enoyl-CoA hydratase / long-chain 3-hydroxyacyl-CoA dehydrogenase: Mtpalpha (135952347).
3) 3-Hydroxypropionyl-CoA => 3-Hydroxypropanoate. 3-Hydroxypropanoate + CoA <=> 3-Hydroxypropionyl-CoA + H2O (R03158, EC 3.1.2.4). Catalysed by 3-hydroxyisobutyryl-CoA hydrolase: Hibch (135964325).
4) 3-Hydroxypropanoate <=> 3-Oxopropanoate. 3-Hydroxypropanoate + NAD+ <=> 3-Oxopropanoate + NADH + H+ (R01608, EC 1.1.1.59). Catalysed by 3-hydroxyisobutyrate/3-hydroxypropionate dehydrogenase: 135960798.
5) 3-Oxopropanoate => Acetyl-CoA. 3-Oxopropanoate + CoA + NAD+ <=> Acetyl-CoA + CO2 + NADH + H+ (R00705, EC 1.2.1.18, 1.2.1.27). Catalysed by malonate-semialdehyde dehydrogenase (acetylating) / methylmalonate-semialdehyde dehydrogenase: 135956661. Alternatively: 3-Oxopropanoate + CoA + NADP+ <=> Acetyl-CoA + CO2 + NADPH + H+ (R00706, EC 1.2.1.18). Catalysed by malonate-semialdehyde dehydrogenase (acetylating) / methylmalonate-semialdehyde dehydrogenase: 135956661.

Further reactions:
* Propanoyl-CoA <=> Propionyladenylate. Propionyladenylate + CoA <=> AMP + Propanoyl-CoA (R00926, EC 6.2.1.1, 6.2.1.17). Catalysed by acetyl-CoA synthetase: AcCoAS (135953495); propionyl-CoA synthetase: 135949342.
* Propionyladenylate <=> Propanoate. ATP + Propanoate <=> Diphosphate + Propionyladenylate (R01354, EC 6.2.1.1, 6.2.1.17). Catalysed by acetyl-CoA synthetase: AcCoAS; propionyl-CoA synthetase: 135949342.
* Thiamin diphosphate + 2-Oxobutanoate => 2-(alpha-Hydroxypropyl)thiamine diphosphate. 2-Oxobutanoate + Thiamin diphosphate <=> 2-(alpha-Hydroxypropyl)thiamine diphosphate + CO2 (R10996, EC 1.2.4.4). Catalysed by 2-oxoisovalerate dehydrogenase E1 component subunit alpha: BckdhA (135949274); 2-oxoisovalerate dehydrogenase E1 component subunit beta: BckdhB (135951588).
* 2-(alpha-Hydroxypropyl)thiamine diphosphate + Enzyme N6-(lipoyl)lysine <=> Enzyme N6-(S-propyldihydrolipoyl)lysine + Thiamin diphosphate (R10997, EC 1.2.4.4). Catalysed by 2-oxoisovalerate dehydrogenase E1 component subunit alpha: BckdhA; 2-oxoisovalerate dehydrogenase E1 component subunit beta: BckdhB.
* Enzyme N6-(S-propyldihydrolipoyl)lysine => Enzyme N6-(dihydrolipoyl)lysine + Propanoyl-CoA. Propanoyl-CoA + Enzyme N6-(dihydrolipoyl)lysine <=> CoA + Enzyme N6-(S-propyldihydrolipoyl)lysine (R10998, EC 2.3.1.168). Catalysed by 2-oxoisovalerate dehydrogenase E2 component (dihydrolipoyl transacylase): Dbct (135956500).
* Enzyme N6-(dihydrolipoyl)lysine => Enzyme N6-(lipoyl)lysine. Enzyme N6-(dihydrolipoyl)lysine + NAD+ <=> Enzyme N6-(lipoyl)lysine + NADH + H+ (R07618, EC 1.8.1.4). Catalysed by dihydrolipoyl dehydrogenase: 135955782.
* beta-Alanine <=> 3-Oxopropanoate. beta-Alanine + 2-Oxoglutarate <=> 3-Oxopropanoate + L-Glutamate (R00908, EC 2.6.1.19). Catalysed by 4-aminobutyrate aminotransferase / (S)-3-amino-2-methylpropionate transaminase: Gabat (135959943).
* Acetyl-CoA => Malonyl-CoA. ATP + Acetyl-CoA + HCO3- <=> ADP + Orthophosphate + Malonyl-CoA (R00742, EC 6.4.1.2). Catalysed by acetyl-CoA carboxylase / biotin carboxylase 1: ACC (135961061).
* (S)-Methylmalonate semialdehyde => Propanoyl-CoA. (S)-Methylmalonate semialdehyde + CoA + NAD+ <=> Propanoyl-CoA + CO2 + NADH + H+ (R00935, EC 1.2.1.27). Catalysed by malonate-semialdehyde dehydrogenase (acetylating) / methylmalonate-semialdehyde dehydrogenase: 135956661.
* Succinate <=> Succinyl-CoA. GTP + Succinate + CoA <=> GDP + Orthophosphate + Succinyl-CoA (R00432, EC 6.2.1.4). Catalysed by succinyl-CoA synthetase alpha subunit: Scsalpha1 (135955930), 135958658; succinyl-CoA synthetase beta subunit: ScsbetaA (135955582), ScsbetaG (135957099).
* 2-Hydroxybutanoic acid <=> 2-Oxobutanoate. 2-Hydroxybutanoic acid + NAD+ <=> 2-Oxobutanoate + NADH + H+ (R01000, EC 1.1.1.27). Catalysed by L-lactate dehydrogenase: Ldh (135954279).

Modules complete in this genome:
* Malonate semialdehyde pathway, propanoyl-CoA => acetyl-CoA (M00013)
